# Pyrimidine metabolism - Niabella yanshanensis
KEGG pathway nyn00240
Organism: Niabella yanshanensis (Prokaryotes > Bacteria > Bacteroidota > Niabella)
The steps and any description are KEGG's general ones. This genome's genes are matched to them by orthology.
Class: Metabolism > Nucleotide metabolism

Pyrimidine ribonucleotide biosynthesis, UMP => UDP/UTP,CDP/CTP (module M00052, complete in this genome):
1) UMP <=> UDP. ATP + UMP <=> ADP + UDP (R00158, EC 2.7.4.22). Catalysed by uridylate kinase: pyrH (U0035_10435).
2) UDP <=> UTP. ATP + UDP <=> ADP + UTP (R00156, EC 2.7.4.6). Catalysed by nucleoside-diphosphate kinase: U0035_02135.
3) UTP => CTP. ATP + UTP + Ammonia <=> ADP + Orthophosphate + CTP (R00571, EC 6.3.4.2). Catalysed by CTP synthase: U0035_20210. Alternatively: ATP + UTP + L-Glutamine + H2O <=> ADP + Orthophosphate + CTP + L-Glutamate (R00573, EC 6.3.4.2). Catalysed by CTP synthase: U0035_20210.
4) CTP <=> CDP. ATP + CDP <=> ADP + CTP (R00570, EC 2.7.4.6). Catalysed by nucleoside-diphosphate kinase: U0035_02135.

Deoxyribonucleotide biosynthesis, ADP/GDP/CDP/UDP => dATP/dGTP/dCTP/dUTP (module M00053, complete in this genome):
1) ADP => dADP. dADP + Thioredoxin disulfide + H2O <=> Thioredoxin + ADP (R02017, EC 1.17.4.1). Catalysed by ribonucleoside-diphosphate reductase alpha chain: U0035_10765; ribonucleoside-diphosphate reductase beta chain: U0035_10770.
2) dADP => dATP. ATP + dADP <=> ADP + dATP (R01137, EC 2.7.4.6). Catalysed by nucleoside-diphosphate kinase: U0035_02135.
3) New starting compound: GDP => dGDP. dGDP + Thioredoxin disulfide + H2O <=> GDP + Thioredoxin (R02019, EC 1.17.4.1). Catalysed by ribonucleoside-diphosphate reductase alpha chain: U0035_10765; ribonucleoside-diphosphate reductase beta chain: U0035_10770.
4) dGDP => dGTP. ATP + dGDP <=> ADP + dGTP (R01857, EC 2.7.4.6). Catalysed by nucleoside-diphosphate kinase: U0035_02135.
5) New starting compound: CDP => dCDP. dCDP + Thioredoxin disulfide + H2O <=> Thioredoxin + CDP (R02024, EC 1.17.4.1). Catalysed by ribonucleoside-diphosphate reductase alpha chain: U0035_10765; ribonucleoside-diphosphate reductase beta chain: U0035_10770.
6) dCDP <=> dCTP. ATP + dCDP <=> ADP + dCTP (R02326, EC 2.7.4.6). Catalysed by nucleoside-diphosphate kinase: U0035_02135.
7) New starting compound: UDP => dUDP. dUDP + Thioredoxin disulfide + H2O <=> Thioredoxin + UDP (R02018, EC 1.17.4.1). Catalysed by ribonucleoside-diphosphate reductase alpha chain: U0035_10765; ribonucleoside-diphosphate reductase beta chain: U0035_10770.
8) dUDP <=> dUTP. ATP + dUDP <=> ADP + dUTP (R02331, EC 2.7.4.6). Catalysed by nucleoside-diphosphate kinase: U0035_02135.

De novo pyrimidine biosynthesis, glutamine (+ PRPP) => UMP (module M00051, partly present):
1) L-Glutamine => Carbamoyl phosphate. 2 ATP + L-Glutamine + HCO3- + H2O <=> 2 ADP + Orthophosphate + L-Glutamate + Carbamoyl phosphate (R00575, EC 6.3.5.5). Catalysed by carbamoyl-phosphate synthase large subunit: carB (U0035_14685); carbamoyl-phosphate synthase small subunit: carA (U0035_16800).
2) Carbamoyl phosphate => N-Carbamoyl-L-aspartate. Carbamoyl phosphate + L-Aspartate <=> Orthophosphate + N-Carbamoyl-L-aspartate (R01397, EC 2.1.3.2). Catalysed by aspartate carbamoyltransferase catalytic subunit: U0035_03015.
3) N-Carbamoyl-L-aspartate <=> (S)-Dihydroorotate. (S)-Dihydroorotate + H2O <=> N-Carbamoyl-L-aspartate (R01993, EC 3.5.2.3). Catalysed by dihydroorotase: U0035_07245, U0035_07985.
4) (S)-Dihydroorotate <=> Orotate. (S)-Dihydroorotate + Quinone <=> Orotate + Hydroquinone (R01868, EC 1.3.5.2). Catalysed by dihydroorotate dehydrogenase: U0035_16350.
5) Orotate + 5-Phospho-alpha-D-ribose 1-diphosphate <=> Orotidine 5'-phosphate. Orotidine 5'-phosphate + Diphosphate <=> Orotate + 5-Phospho-alpha-D-ribose 1-diphosphate (R01870, EC 2.4.2.10). Catalysed by orotate phosphoribosyltransferase: pyrE (U0035_06990).
6) Orotidine 5'-phosphate => UMP. Orotidine 5'-phosphate <=> UMP + CO2 (R00965, EC 4.1.1.23). Catalysed by orotidine-5'-phosphate decarboxylase: pyrF (U0035_08090).

Pyrimidine deoxyribonucleotide biosynthesis, UDP => dTTP (module M00938, partly present):
1) UDP => dUDP. Reaction R02018 (U0035_10765, U0035_10770), as in step 7 of module M00053.
2) dUDP <=> dUTP. Reaction R02331 (U0035_02135), as in step 8 of module M00053.
3) dUTP => dUMP. dUTP + H2O <=> dUMP + Diphosphate (R02100, EC 3.6.1.23). Catalysed by dUTP diphosphatase: dut (U0035_18035).
4) dUMP => dTMP. dUMP + 5,10-Methylenetetrahydrofolate <=> Dihydrofolate + dTMP (R02101, EC 2.1.1.45). Catalysed by thymidylate synthase: U0035_06850.
5) dTMP => dTDP. Reaction R02094. No gene is listed for this step.
6) dTDP <=> dTTP. ATP + dTDP <=> ADP + dTTP (R02093, EC 2.7.4.6). Catalysed by nucleoside-diphosphate kinase: U0035_02135.

Further reactions:
3-Oxopropanoate => 3-Hydroxypropanoate. 3-Hydroxypropanoate + NADP+ <=> 3-Oxopropanoate + NADPH + H+ (R09289, EC 1.1.1.-). Catalysed by 3-hydroxy acid dehydrogenase / malonic semialdehyde reductase: U0035_18385.
Uracil => UMP. UMP + Diphosphate <=> Uracil + 5-Phospho-alpha-D-ribose 1-diphosphate (R00966, EC 2.4.2.9). Catalysed by uracil phosphoribosyltransferase: upp (U0035_19065); pyrimidine operon attenuation protein / uracil phosphoribosyltransferase: U0035_05230, pyrR (U0035_07885).
UMP => Uridine. UMP + H2O <=> Uridine + Orthophosphate (R00963, EC 3.1.3.5). Catalysed by 5'/3'-nucleotidase: surE (U0035_09635).
Uridine <=> Uracil. Uridine + Orthophosphate <=> Uracil + alpha-D-Ribose 1-phosphate (R01876, EC 2.4.2.3). Catalysed by uridine phosphorylase: U0035_01685.
dUMP => Deoxyuridine. dUMP + H2O <=> Deoxyuridine + Orthophosphate (R02102, EC 3.1.3.5). Catalysed by 5'/3'-nucleotidase: surE.
Deoxyuridine => dUMP. ATP + Deoxyuridine <=> ADP + dUMP (R02099, EC 2.7.1.21). Catalysed by thymidine kinase: U0035_06455.
Deoxyuridine <=> Uracil. Deoxyuridine + Orthophosphate <=> Uracil + 2-Deoxy-D-ribose 1-phosphate (R02484, EC 2.4.2.3). Catalysed by uridine phosphorylase: U0035_01685.
dTMP => Thymidine. dTMP + H2O <=> Thymidine + Orthophosphate (R01569, EC 3.1.3.5). Catalysed by 5'/3'-nucleotidase: surE.
Thymidine => dTMP. ATP + Thymidine <=> ADP + dTMP (R01567, EC 2.7.1.21). Catalysed by thymidine kinase: U0035_06455.
dTTP => dTMP. dTTP + H2O <=> dTMP + Diphosphate (R11323, EC 3.6.1.-). Catalysed by nucleoside triphosphate pyrophosphatase: U0035_04115.
UTP => UMP. UTP + H2O <=> UMP + Diphosphate (R00662, EC 3.6.1.-). Catalysed by nucleoside triphosphate pyrophosphatase: U0035_04115.
CTP => CMP. CTP + H2O <=> CMP + Diphosphate (R00515, EC 3.6.1.-). Catalysed by nucleoside triphosphate pyrophosphatase: U0035_04115.
CMP => Cytidine. CMP + H2O <=> Cytidine + Orthophosphate (R00511, EC 3.1.3.5). Catalysed by 5'/3'-nucleotidase: surE.
CMP <=> CDP. ATP + CMP <=> ADP + CDP (R00512, EC 2.7.4.25). Catalysed by CMP/dCMP kinase: cmk (U0035_21955).
dCMP => dUMP. dCMP + H2O <=> dUMP + Ammonia (R01663, EC 3.5.4.12). Catalysed by dCMP deaminase: U0035_16310.
dCMP => Deoxycytidine. dCMP + H2O <=> Deoxycytidine + Orthophosphate (R01664, EC 3.1.3.5). Catalysed by 5'/3'-nucleotidase: surE.
Deoxycytidine => dCMP. ATP + Deoxycytidine <=> ADP + dCMP (R01666, EC 2.7.1.74). Catalysed by deoxyadenosine/deoxycytidine kinase: U0035_04705.
dCMP <=> dCDP. ATP + dCMP <=> ADP + dCDP (R01665, EC 2.7.4.25). Catalysed by CMP/dCMP kinase: cmk.
2'-Deoxy-5-hydroxymethylcytidine-5'-diphosphate => 2'-Deoxy-5-hydroxymethylcytidine-5'-triphosphate. 2'-Deoxy-5-hydroxymethylcytidine-5'-diphosphate + ATP <=> 2'-Deoxy-5-hydroxymethylcytidine-5'-triphosphate + ADP (R00139, EC 2.7.4.6). Catalysed by nucleoside-diphosphate kinase: U0035_02135.
Deoxycytidine => Deoxyuridine. Deoxycytidine + H2O <=> Deoxyuridine + Ammonia (R02485, EC 3.5.4.5). Catalysed by cytidine deaminase: U0035_06215.
dCTP => dUTP. dCTP + H2O <=> dUTP + Ammonia (R02325, EC 3.5.4.13). Catalysed by dCTP deaminase: dcd (U0035_18560).
Cytidine => Uridine. Cytidine + H2O <=> Uridine + Ammonia (R01878, EC 3.5.4.5). Catalysed by cytidine deaminase: U0035_06215.
3'-UMP => Uridine. 3'-UMP + H2O <=> Uridine + Orthophosphate (R01877, EC 3.1.3.6). Catalysed by 5'/3'-nucleotidase: surE.
3'-CMP => Cytidine. 3'-CMP + H2O <=> Cytidine + Orthophosphate (R02370, EC 3.1.3.6). Catalysed by 5'/3'-nucleotidase: surE.

Modules complete in this genome:
Pyrimidine ribonucleotide biosynthesis, UMP => UDP/UTP,CDP/CTP (M00052)
Deoxyribonucleotide biosynthesis, ADP/GDP/CDP/UDP => dATP/dGTP/dCTP/dUTP (M00053)
